Organism: Bos taurus

Inferred computationally, by protein orthology, from the curated human pathway; names of forms and residue numbers follow that pathway's proteins.

Steps:

Step 1: Activated PCLG1 dissociates from NTRK3
NTF3:p-5Y-NTRK3 homodimer:p-4Y-PLCG1 → NTF3:p-5Y-NTRK3 homodimer + p-4Y-PLCG1 homologue F1MYF9
Takes place in: plasma membrane
Where:
  NTF3:p-5Y-NTRK3 homodimer:p-4Y-PLCG1 = complex of NTF3:p-5Y-NTRK3 homodimer, p-4Y-PLCG1 homologue F1MYF9
  NTF3:p-5Y-NTRK3 homodimer = complex of NTF3 homodimer, 2 p-5Y-NTRK3
  NTF3 homodimer = complex of 2 NTF3
  p-5Y-NTRK3: with O4'-phospho-L-tyrosine at 516, O4'-phospho-L-tyrosine at 705, O4'-phospho-L-tyrosine at 709, O4'-phospho-L-tyrosine at 710, O4'-phospho-L-tyrosine at 834
  p-4Y-PLCG1 homologue F1MYF9: with O4'-phospho-L-tyrosine at 472, O4'-phospho-L-tyrosine at 771, O4'-phospho-L-tyrosine at 783, O4'-phospho-L-tyrosine at 1253
References, PMID: 10579907

Participating genes (3): F1MYF9, NTF3, NTRK3

Pathway: Activated NTRK3 signals through PLCG1
Reactome R-BTA-9034793; GO: positive regulation of neurotrophin TRK receptor signaling pathway (GO:0051388)

Parent pathway: Signaling by NTRK3 (TRKC)

References, PMID: 10486198, 8752100